Organism: Sequoiadendron giganteum
Source: MapMan bin assignment (PLAZA 5.0)

Genes assigned to this bin (3):
- SEGI_07103
- SEGI_23749
- SEGI_40224

MapMan bin: DNA damage response > homologous recombination repair (HR) > Smc5-Smc6 complex > NSE1-NSE3-NSE4 subcomplex > Kleisin-like bridging component NSE4
Identifier: 14.3.6.2.1
Parent bin: DNA damage response > homologous recombination repair (HR) > Smc5-Smc6 complex > NSE1-NSE3-NSE4 subcomplex
